Hydrogen sulfide biosynthesis in Aquitalea aquatica

Class: Sulfur metabolism. Proteins placed by automatic annotation (unreviewed entries).

Sub-pathway: sulfite from sulfate
Step 1 of 3: sulfate adenylyltransferase (EC 2.7.7.4). Genes: cysN (H2Z84_17735, A0A838Y4B9), cysD (H2Z84_17730, A0A838Y9Z0)
  sulfate + ATP + H(+) = adenosine 5'-phosphosulfate + diphosphate [RHEA:18133]
